AMP biosynthesis via de novo pathway in Micromonospora rifamycinica

Class: Purine metabolism. Proteins placed by automatic annotation (unreviewed entries).

Sub-pathway: AMP from IMP
Step 1 of 2: adenylosuccinate synthase (EC 6.3.4.4). Genes: purA (GA0070623_3556, A0A109IND7), purA (GA0070623_3566, A0A120F8B9)
  IMP + L-aspartate + GTP = N(6)-(1,2-dicarboxyethyl)-AMP + GDP + phosphate + 2 H(+) [RHEA:15753]
Step 2 of 2: adenylosuccinate lyase (EC 4.3.2.2). Genes: GA0070623_3544 (A0A1C5JJV1)
  (2S)-2-[5-amino-1-(5-phospho-beta-D-ribosyl)imidazole-4-carboxamido]succinate = 5-amino-1-(5-phospho-beta-D-ribosyl)imidazole-4-carboxamide + fumarate [RHEA:23920]
  N(6)-(1,2-dicarboxyethyl)-AMP = fumarate + AMP [RHEA:16853]
